Neuronal System

Organism: Gallus gallus
Source: Reactome R-GGA-112316; GO: chemical synaptic transmission (GO:0007268)

Inferred computationally, by protein orthology, from the curated human pathway; names of forms and residue numbers follow that pathway's proteins.

Sub-pathways:
- Potassium Channels
- Transmission across Chemical Synapses
- Protein-protein interactions at synapses
- Transmission across Electrical Synapses

Genes (sub-pathways included) (274): A0A8V0X654, ABAT, ABCC8, ABCC9, ACTN2, ADCY1, ADCY2, ADCY3, ADCY5, ADCY6, ADCY7, ADCY8, ADCY9, ALDH2, ALDH5A1, AP2A2, AP2B1, AP2M1, AP2S1, APBA1, ARHGEF9, ARL6IP5, CACNA1E, CACNA2D2, CACNA2D3, CACNB1, CACNB2, CACNB4, CACNG4, CAMK2A, CAMK2D, CAMK2G, CASK, CHAT, CHRNA1, CHRNA2, CHRNA3, CHRNA4, CHRNA5, CHRNA6, CHRNA7, CHRNA9, CHRNB2, CHRNB3, CHRNB4, CHRND, CHRNG, COMT, CPLX1, DLG1, DLG2, DLG3, DLGAP1, DLGAP2, DLGAP3, DLGAP4, DNAJC5, EPB41, EPB41L1, EPB41L2, EPB41L3, EPB41L5, FMOD, GABBR2, GABRA1, GABRA2, GABRA3, GABRA4, GABRA5, GABRA6, GABRB2, GABRB3, GABRB4, GABRG2, GABRG3, GABRR1, GABRR2, GABRR3, GAD2, GAD67, GJA10, GJC1, GJD2, GLRA1, GLRA2, GLRA3, GLRB, GLS2, GLUL, GNAI1, GNAI2, GNAI3, GNAL, GNAT3, GNB1, GNB3, GNB4, GNB5, GNG10, GNG11, GNG12, GNG5, GNG7, GNGT2, GRIA1, GRIA2, GRIA3, GRIA4, GRIK1, GRIK2, GRIK3, GRIN1, GRIN2A, GRIN2B, GRIN2C, GRIN3A, GRIP1, GRIP2, GRM1, GRM5, HCN1, HCN2, HCN3, HCN4, HOMER1, HOMER2, HOMER3, HSPA8, HTR3A, IL1RAP, IL1RAPL1, IL1RAPL2, KCNA1, KCNA10, KCNA2, KCNA3, KCNA4, KCNAB1, KCNAB2, KCNB1, KCNB2, KCNC1, KCNC2, KCNC4, KCND2, KCND3, KCNF1, KCNG1, KCNG2, KCNG3, KCNG4, KCNH1, KCNH2, KCNH5, KCNH6, KCNH7, KCNH8, KCNJ1, KCNJ11, KCNJ12, KCNJ15, KCNJ16, KCNJ2, KCNJ3, KCNJ4, KCNJ5, KCNJ6, KCNJ8, KCNK10, KCNK13, KCNK16, KCNK17, KCNK18, KCNK2, KCNK3, KCNK7, KCNK9, KCNMA1, KCNMB1, KCNMB2, KCNMB4, KCNN1, KCNN2, KCNN3, KCNQ2, KCNQ3, KCNQ4, KCNQ5, KCNS1, KCNS2, KCNS3, KCNV1, KCNV2, LIN7C, LOC107050029, LOC107054133, LOC121106448, LRFN1, LRFN2, LRRC7, LRRTM1, LRRTM3, LRRTM4, LRTOMT, MAOA, NAAA, NEFL, NLGN3, NLGN4, NRXN3, NSF, NTRK3, PANX1, PANX2, PICK1, PLCB1, PLCB2, PPFIA1, PPFIA2, PPFIA4, PPFIBP1, PPFIBP2, PRKACB, PRKAR1A, PRKAR1B, PRKAR2A, PRKAR2B, PRKCB, PTPRD, PTPRF, PTPRS, RAB3A, RCJMB04_15e18, RCJMB04_22c19, RIMS1, RPS6KA1, RPS6KA2, RPS6KA3, RPS6KA6, SH3GLB2, SHANK2, SHANK3, SLC18A2, SLC18A3, SLC1A1, SLC1A2, SLC1A3, SLC1A6, SLC1A7, SLC22A1, SLC22A2, SLC32A1, SLC38A1, SLC38A2, SLC5A7, SLC6A1, SLC6A11, SLC6A12, SLC6A13, SLC6A4, SLITRK1, SLITRK4, SLITRK5, SLITRK6, SNAP25, STX1A, STXBP1, SYN2, SYN3, SYT1, TSPAN7, TSPOAP1, UNC13B, nlgn1